D-tagatose 6-phosphate degradation in Thermaerobacillus caldiproteolyticus

Class: Carbohydrate metabolism. Proteins placed by automatic annotation (unreviewed entries).

Sub-pathway: D-glyceraldehyde 3-phosphate and glycerone phosphate from D-tagatose 6-phosphate
Step 1 of 2: tagatose-6-phosphate kinase (EC 2.7.1.144). Genes: HNR31_002739 (A0A7V9Z8D6)
  D-tagatofuranose 6-phosphate + ATP = D-tagatofuranose 1,6-bisphosphate + ADP + H(+) [RHEA:12420]
